# Phosphatidylinositol signaling system - Neodiprion fabricii
KEGG pathway nfb04070
Organism: Neodiprion fabricii (Eukaryotes > Animals > Insects > Hymenoptera)
Genes are placed on KEGG's reference pathway by orthology. The organism may not use every step.
Class: Environmental Information Processing > Signal transduction

Reactions:
- 1D-myo-Inositol 3-phosphate => myo-Inositol. 1D-myo-Inositol 3-phosphate + H2O <=> myo-Inositol + Orthophosphate (R01187, EC 3.1.3.25). Catalysed by myo-inositol-1(or 4)-monophosphatase: 124175378, 124178481, 124178482, 124178483, 124178485.
- myo-Inositol + CDP-diacylglycerol => 1-Phosphatidyl-D-myo-inositol. CDP-diacylglycerol + myo-Inositol <=> CMP + 1-Phosphatidyl-D-myo-inositol (R01802, EC 2.7.8.11). Catalysed by CDP-diacylglycerol--inositol 3-phosphatidyltransferase: Pis (124178800).
- 1-Phosphatidyl-D-myo-inositol => 1,2-Diacyl-sn-glycerol + Inositol 1-phosphate. 1-Phosphatidyl-D-myo-inositol + H2O <=> Inositol 1-phosphate + 1,2-Diacyl-sn-glycerol (R03332, EC 3.1.4.11). Catalysed by phosphatidylinositol phospholipase C, gamma-1: 124176538, sl (124176747); phosphatidylinositol phospholipase C, beta: Plc21C (124178949), 124184521, 124188112; phosphatidylinositol phospholipase C, epsilon: 124180146.
- Inositol 1-phosphate => myo-Inositol. Inositol 1-phosphate + H2O <=> myo-Inositol + Orthophosphate (R01185, EC 3.1.3.25). Catalysed by myo-inositol-1(or 4)-monophosphatase: 124175378, 124178481, 124178482, 124178483, 124178485.
- 1,2-Diacyl-sn-glycerol => Phosphatidate. ATP + 1,2-Diacyl-sn-glycerol <=> ADP + Phosphatidate (R02240, EC 2.7.1.107). Catalysed by diacylglycerol kinase (ATP): Dgk (124174916), Dgkepsilon (124183783), rdgA (124184821), 124187841.
- Phosphatidate => CDP-diacylglycerol. CTP + Phosphatidate <=> Diphosphate + CDP-diacylglycerol (R01799, EC 2.7.7.41). Catalysed by phosphatidate cytidylyltransferase: Cds (124174472).
- 1-Phosphatidyl-D-myo-inositol => 1-Phosphatidyl-1D-myo-inositol 4-phosphate. ATP + 1-Phosphatidyl-D-myo-inositol <=> ADP + 1-Phosphatidyl-1D-myo-inositol 4-phosphate (R03361, EC 2.7.1.67). Catalysed by phosphatidylinositol 4-kinase A: Pi4KIIIalpha (124178188); phosphatidylinositol 4-kinase type 2: Pi4KIIalpha (124184860); phosphatidylinositol 4-kinase B: fwd (124174333).
- 1-Phosphatidyl-1D-myo-inositol 4-phosphate => 1-Phosphatidyl-D-myo-inositol 4,5-bisphosphate. ATP + 1-Phosphatidyl-1D-myo-inositol 4-phosphate <=> ADP + 1-Phosphatidyl-D-myo-inositol 4,5-bisphosphate (R03469, EC 2.7.1.68). Catalysed by 1-phosphatidylinositol-4-phosphate 5-kinase: PIP5K59B (124178070).
- 1-Phosphatidyl-D-myo-inositol 4,5-bisphosphate => D-myo-Inositol 1,4,5-trisphosphate + 1,2-Diacyl-sn-glycerol. 1-Phosphatidyl-D-myo-inositol 4,5-bisphosphate + H2O <=> D-myo-Inositol 1,4,5-trisphosphate + 1,2-Diacyl-sn-glycerol (R03435, EC 3.1.4.11). Catalysed by phosphatidylinositol phospholipase C, gamma-1: 124176538, sl; phosphatidylinositol phospholipase C, beta: Plc21C, 124184521, 124188112; phosphatidylinositol phospholipase C, epsilon: 124180146.
- 1D-myo-Inositol 1,4-bisphosphate => myo-Inositol 4-phosphate. 1D-myo-Inositol 1,3,4-trisphosphate + H2O <=> D-myo-Inositol 3,4-bisphosphate + Orthophosphate (R03427, EC 3.1.3.57). Catalysed by inositol polyphosphate 1-phosphatase: Ipp (124181696).
- myo-Inositol 4-phosphate => myo-Inositol. myo-Inositol 4-phosphate + H2O <=> myo-Inositol + Orthophosphate (R01186, EC 3.1.3.25). Catalysed by myo-inositol-1(or 4)-monophosphatase: 124175378, 124178481, 124178482, 124178483, 124178485.
- D-myo-Inositol 1,4,5-trisphosphate => 1D-myo-Inositol 1,3,4,5-tetrakisphosphate. ATP + D-myo-Inositol 1,4,5-trisphosphate <=> ADP + 1D-myo-Inositol 1,3,4,5-tetrakisphosphate (R03433, EC 2.7.1.127). Catalysed by 1D-myo-inositol-triphosphate 3-kinase: IP3K1 (124182146).
- 1D-myo-Inositol 1,3,4-trisphosphate => D-myo-Inositol 3,4-bisphosphate. 1D-myo-Inositol 1,4-bisphosphate + H2O <=> myo-Inositol 4-phosphate + Orthophosphate (R03393, EC 3.1.3.57). Catalysed by inositol polyphosphate 1-phosphatase: Ipp.
- 1D-myo-Inositol 1,3,4-trisphosphate => 1D-myo-Inositol 1,3,4,6-tetrakisphosphate. ATP + 1D-myo-Inositol 1,3,4-trisphosphate <=> ADP + 1D-myo-Inositol 1,3,4,6-tetrakisphosphate (R03429, EC 2.7.1.159). Catalysed by inositol-1,3,4-trisphosphate 5/6-kinase / inositol-tetrakisphosphate 1-kinase: 124185130.
- 1D-myo-Inositol 1,3,4,6-tetrakisphosphate => 1D-myo-Inositol 1,3,4,5,6-pentakisphosphate. ATP + 1D-myo-Inositol 1,3,4,6-tetrakisphosphate <=> ADP + 1D-myo-Inositol 1,3,4,5,6-pentakisphosphate (R03478, EC 2.7.1.140). Catalysed by inositol-polyphosphate multikinase: Ipk2 (124183373).
- Phytic acid => 1-Diphosinositol pentakisphosphate. ATP + Phytic acid <=> ADP + 1-Diphosinositol pentakisphosphate (R05799, EC 2.7.4.24). Catalysed by inositol-hexakisphosphate/diphosphoinositol-pentakisphosphate 1-kinase: l(1)G0196 (124180307).
- 1-Diphosinositol pentakisphosphate => 1D-myo-Inositol 1,5-bis(diphosphate) 2,3,4,6-tetrakisphosphate. ATP + 1-Diphosinositol pentakisphosphate <=> ADP + 1D-myo-Inositol 1,5-bis(diphosphate) 2,3,4,6-tetrakisphosphate (R10548, EC 2.7.4.21). Catalysed by inositol-hexakisphosphate 5-kinase: Ip6k (124184026).
- Phytic acid => 5-PP-InsP5. ATP + Phytic acid <=> ADP + 5-PP-InsP5 (R09087, EC 2.7.4.21). Catalysed by inositol-hexakisphosphate 5-kinase: Ip6k.
- 5-PP-InsP5 => 1D-myo-Inositol 1,5-bis(diphosphate) 2,3,4,6-tetrakisphosphate. ATP + 5-PP-InsP5 <=> ADP + 1D-myo-Inositol 1,5-bis(diphosphate) 2,3,4,6-tetrakisphosphate (R08964, EC 2.7.4.24). Catalysed by inositol-hexakisphosphate/diphosphoinositol-pentakisphosphate 1-kinase: l(1)G0196.
- 1D-myo-Inositol 1,3,4,5-tetrakisphosphate => 1D-myo-Inositol 1,3,4,5,6-pentakisphosphate. ATP + 1D-myo-Inositol 1,3,4,5-tetrakisphosphate <=> ADP + 1D-myo-Inositol 1,3,4,5,6-pentakisphosphate (R10953, EC 2.7.1.151). Catalysed by inositol-polyphosphate multikinase: Ipk2.
- D-myo-Inositol 1,4,5-trisphosphate => 1D-myo-Inositol 1,4,5,6-tetrakisphosphate. ATP + D-myo-Inositol 1,4,5-trisphosphate <=> ADP + 1D-myo-Inositol 1,4,5,6-tetrakisphosphate (R05800, EC 2.7.1.151). Catalysed by inositol-polyphosphate multikinase: Ipk2.
- 1D-myo-Inositol 1,4,5,6-tetrakisphosphate => 1D-myo-Inositol 1,3,4,5,6-pentakisphosphate. ATP + 1D-myo-Inositol 1,4,5,6-tetrakisphosphate <=> ADP + 1D-myo-Inositol 1,3,4,5,6-pentakisphosphate (R05801, EC 2.7.1.151). Catalysed by inositol-polyphosphate multikinase: Ipk2.
- 1-Phosphatidyl-D-myo-inositol 4,5-bisphosphate => 1-Phosphatidyl-1D-myo-inositol 4-phosphate. 1-Phosphatidyl-D-myo-inositol 4,5-bisphosphate + H2O <=> 1-Phosphatidyl-1D-myo-inositol 4-phosphate + Orthophosphate (R04404, EC 3.1.3.36). Catalysed by inositol polyphosphate 5-phosphatase INPP5B/F: Ocrl (124186205); inositol polyphosphate 5-phosphatase INPP5E: INPP5E (124176929); synaptojanin: Synj (124183745).
- 1-Phosphatidyl-1D-myo-inositol 4-phosphate => 1-Phosphatidyl-1D-myo-inositol 3,4-bisphosphate. ATP + 1-Phosphatidyl-1D-myo-inositol 4-phosphate <=> ADP + 1-Phosphatidyl-1D-myo-inositol 3,4-bisphosphate (R05795, EC 2.7.1.154). Catalysed by phosphatidylinositol-4-phosphate 3-kinase: Pi3K68D (124184294); phosphoinositide-3-kinase regulatory subunit alpha/beta/delta: Pi3K21B (124183956).
- 1-Phosphatidyl-1D-myo-inositol 3-phosphate => 1-Phosphatidyl-D-myo-inositol. 1-Phosphatidyl-1D-myo-inositol 3-phosphate + H2O <=> 1-Phosphatidyl-D-myo-inositol + Orthophosphate (R03363, EC 3.1.3.67). Catalysed by phosphatidylinositol-3,4,5-trisphosphate 3-phosphatase and dual-specificity protein phosphatase PTEN: Pten (124174394).
- 1-Phosphatidyl-D-myo-inositol => 1-Phosphatidyl-1D-myo-inositol 3-phosphate. ATP + 1-Phosphatidyl-D-myo-inositol <=> ADP + 1-Phosphatidyl-1D-myo-inositol 3-phosphate (R03362, EC 2.7.1.137, 2.7.1.154). Catalysed by phosphatidylinositol 3-kinase: Pi3K59F (124185038); phosphatidylinositol-4-phosphate 3-kinase: Pi3K68D; phosphoinositide-3-kinase regulatory subunit alpha/beta/delta: Pi3K21B.
- 1-Phosphatidyl-1D-myo-inositol 3-phosphate => 1-Phosphatidyl-1D-myo-inositol 3,5-bisphosphate. ATP + 1-Phosphatidyl-1D-myo-inositol 3-phosphate <=> ADP + 1-Phosphatidyl-1D-myo-inositol 3,5-bisphosphate (R05802, EC 2.7.1.150). Catalysed by 1-phosphatidylinositol-3-phosphate 5-kinase: fab1 (124175123).
- 1-Phosphatidyl-1D-myo-inositol 3,5-bisphosphate => 1-Phosphatidyl-1D-myo-inositol 5-phosphate. 1-Phosphatidyl-1D-myo-inositol 3,5-bisphosphate + H2O <=> 1-Phosphatidyl-1D-myo-inositol 5-phosphate + Orthophosphate (R10928, EC 3.1.3.95). Catalysed by myotubularin-related protein 1/2: mtm (124178159); myotubularin-related protein 3/4: 124176612; myotubularin-related protein 6/7/8: Mtmr6 (124185633); myotubularin-related protein 14: EDTP (124183879).
- 1-Phosphatidyl-1D-myo-inositol 5-phosphate => 1-Phosphatidyl-D-myo-inositol 4,5-bisphosphate. ATP + 1-Phosphatidyl-1D-myo-inositol 5-phosphate <=> ADP + 1-Phosphatidyl-D-myo-inositol 4,5-bisphosphate (R05803, EC 2.7.1.149). Catalysed by 1-phosphatidylinositol-5-phosphate 4-kinase: PIP4K (124179666).
- 1-Phosphatidyl-D-myo-inositol 4,5-bisphosphate => Phosphatidylinositol-3,4,5-trisphosphate. ATP + 1-Phosphatidyl-D-myo-inositol 4,5-bisphosphate <=> ADP + Phosphatidylinositol-3,4,5-trisphosphate (R04545, EC 2.7.1.153). Catalysed by phosphatidylinositol-4,5-bisphosphate 3-kinase catalytic subunit alpha/beta/delta: Pi3K92E (124179403); phosphoinositide-3-kinase regulatory subunit alpha/beta/delta: Pi3K21B.
- Phosphatidylinositol-3,4,5-trisphosphate => 1-Phosphatidyl-D-myo-inositol 4,5-bisphosphate. Phosphatidylinositol-3,4,5-trisphosphate + H2O <=> 1-Phosphatidyl-D-myo-inositol 4,5-bisphosphate + Orthophosphate (R04513, EC 3.1.3.67). Catalysed by phosphatidylinositol-3,4,5-trisphosphate 3-phosphatase and dual-specificity protein phosphatase PTEN: Pten.
- Phosphatidylinositol-3,4,5-trisphosphate => 1-Phosphatidyl-1D-myo-inositol 3,4-bisphosphate. Phosphatidylinositol-3,4,5-trisphosphate + H2O <=> 1-Phosphatidyl-1D-myo-inositol 3,4-bisphosphate + Orthophosphate (R09827, EC 3.1.3.36). Catalysed by inositol polyphosphate 5-phosphatase INPP5B/F: Ocrl; inositol polyphosphate 5-phosphatase INPP5E: INPP5E; synaptojanin: Synj.
- 1-Phosphatidyl-1D-myo-inositol 4-phosphate => 1,2-Diacyl-sn-glycerol + 1D-myo-Inositol 1,4-bisphosphate. 1-Phosphatidyl-1D-myo-inositol 4-phosphate + H2O <=> 1D-myo-Inositol 1,4-bisphosphate + 1,2-Diacyl-sn-glycerol (R10952, EC 3.1.4.11). Catalysed by phosphatidylinositol phospholipase C, gamma-1: 124176538, sl; phosphatidylinositol phospholipase C, beta: Plc21C, 124184521, 124188112; phosphatidylinositol phospholipase C, epsilon: 124180146.
- 1-Phosphatidyl-1D-myo-inositol 4-phosphate => 1-Phosphatidyl-D-myo-inositol. 1-Phosphatidyl-1D-myo-inositol 4-phosphate + H2O <=> 1-Phosphatidyl-D-myo-inositol + Orthophosphate (R11680, EC 3.1.3.-). Catalysed by phosphatidylinositol 4-phosphatase: Sac1 (124177454); phosphatidylinositol 4-phosphatase: sp3 (124179839).
- 1-Phosphatidyl-D-myo-inositol => 1-Phosphatidyl-1D-myo-inositol 5-phosphate. ATP + 1-Phosphatidyl-D-myo-inositol <=> ADP + 1-Phosphatidyl-1D-myo-inositol 5-phosphate (R10951, EC 2.7.1.150). Catalysed by 1-phosphatidylinositol-3-phosphate 5-kinase: fab1.

Other genes on the map:
- 124184840: putative inositol monophosphatase 3 [K15759; EC 3.1.3.7]
- Itpr (124182066): inositol 1,4,5-trisphosphate receptor isoform X1 [K04958]
- Pkc53E (124180588): protein kinase C, brain isozyme isoform X1 [K02677; EC 2.7.11.13]
